S-adenosylmethioninamine biosynthesis in Beauveria bassiana ARSEF 2860

Class: Amine and polyamine biosynthesis. Proteins placed by automatic annotation (unreviewed entries).

Other members. Genes: BBA_03919 (J4WB43)
